AMP biosynthesis via de novo pathway in Gramella jeungdoensis

Class: Purine metabolism. Proteins placed by automatic annotation (unreviewed entries).

Sub-pathway: AMP from IMP
Step 1 of 2: adenylosuccinate synthase (EC 6.3.4.4). Genes: purA (E2488_02855, A0A4Y8AWE3)
  IMP + L-aspartate + GTP = N(6)-(1,2-dicarboxyethyl)-AMP + GDP + phosphate + 2 H(+) [RHEA:15753]
Step 2 of 2: adenylosuccinate lyase (EC 4.3.2.2). Genes: purB (E2488_00145, A0A4Y8AUW9)
  (2S)-2-[5-amino-1-(5-phospho-beta-D-ribosyl)imidazole-4-carboxamido]succinate = 5-amino-1-(5-phospho-beta-D-ribosyl)imidazole-4-carboxamide + fumarate [RHEA:23920]
  N(6)-(1,2-dicarboxyethyl)-AMP = fumarate + AMP [RHEA:16853]
